# Base excision repair - Mammaliicoccus lentus
KEGG pathway mlen03410
Organism: Mammaliicoccus lentus (Prokaryotes > Bacteria > Bacilli > Mammaliicoccus)
Derived from the reference map by orthology, which does not show that the pathway is active here.
Class: Genetic Information Processing > Replication and repair

[Genes]
  H3V22_02835: deoxyribonuclease IV [K01151; EC 3.1.21.2]
  H3V22_11880: DNA-3-methyladenine glycosylase I [K01246; EC 3.2.2.20]
  H3V22_11960: DNA-3-methyladenine glycosylase 2 family protein [K01247; EC 3.2.2.21]
  ligA (H3V22_04830): NAD-dependent DNA ligase LigA [K01972; EC 6.5.1.2]
  polA (H3V22_03500): DNA polymerase I [K02335; EC 2.7.7.7]
  mutY (H3V22_04595): A/G-specific adenine glycosylase [K03575; EC 3.2.2.31]
  H3V22_10400: uracil-DNA glycosylase [K03648; EC 3.2.2.27]
  H3V22_09735: DNA-3-methyladenine glycosylase [K03652; EC 3.2.2.21]
  recJ (H3V22_03240): single-stranded-DNA-specific exonuclease [K07462; EC 3.1.-.-]
  mutM (H3V22_03495): DNA-formamidopyrimidine glycosylase [K10563; EC 3.2.2.23, 4.2.99.18]
  nth (H3V22_02235): endonuclease III [K10773; EC 3.2.2.-, 4.2.99.18]
